Adenosylcobalamin biosynthesis in Neptunomonas concharum

Class: Cofactor biosynthesis. Proteins placed by automatic annotation (unreviewed entries).

Sub-pathway: cob(II)yrinate a,c-diamide from sirohydrochlorin (anaerobic route)
Step 10 of 10: cobyrinate a,c-diamide synthase (glutamine-hydrolyzing) (EC 6.3.5.11). Genes: cbiA (F0U83_08465, A0A5P1RAX0)
  cob(II)yrinate + 2 L-glutamine + 2 ATP + 2 H2O = cob(II)yrinate a,c diamide + 2 L-glutamate + 2 ADP + 2 phosphate + 2 H(+) [RHEA:26289]

Sub-pathway: adenosylcobalamin from cob(II)yrinate a,c-diamide
Step 2 of 7: corrinoid adenosyltransferase (EC 2.5.1.17). Genes: F0U83_12305 (A0A5P1RCN6)
  2 cob(II)yrinate a,c diamide + reduced [electron-transfer flavoprotein] + 2 ATP = 2 adenosylcob(III)yrinate a,c-diamide + 2 triphosphate + oxidized [electron-transfer flavoprotein] + 3 H(+) [RHEA:11528]
  2 cob(II)alamin + reduced [electron-transfer flavoprotein] + 2 ATP = 2 adenosylcob(III)alamin + 2 triphosphate + oxidized [electron-transfer flavoprotein] + 3 H(+) [RHEA:28671]
Step 2 of 7: corrinoid adenosyltransferase (EC 2.5.1.17). Genes: cobO (F0U83_08470, A0A5P1RH48)
  2 cob(II)alamin + reduced [electron-transfer flavoprotein] + 2 ATP = 2 adenosylcob(III)alamin + 2 triphosphate + oxidized [electron-transfer flavoprotein] + 3 H(+) [RHEA:28671]
  2 cob(II)yrinate a,c diamide + reduced [electron-transfer flavoprotein] + 2 ATP = 2 adenosylcob(III)yrinate a,c-diamide + 2 triphosphate + oxidized [electron-transfer flavoprotein] + 3 H(+) [RHEA:11528]
Step 5 of 7: adenosylcobinamide-phosphate guanylyltransferase (EC 2.7.7.62); adenosylcobinamide kinase (EC 2.7.1.156). Genes: cobU (F0U83_08445, A0A5P1RAW5)
  adenosylcob(III)inamide phosphate + GTP + H(+) = adenosylcob(III)inamide-GDP + diphosphate [RHEA:22712]
  adenosylcob(III)inamide + ATP = adenosylcob(III)inamide phosphate + ADP + H(+) [RHEA:15769]
  adenosylcob(III)inamide + GTP = adenosylcob(III)inamide phosphate + GDP + H(+) [RHEA:15765]
Step 7 of 7: adenosylcobinamide-GDP ribazoletransferase (EC 2.7.8.26). Genes: cobS (F0U83_08430, A0A5P1RAU4)
  alpha-ribazole 5'-phosphate + adenosylcob(III)inamide-GDP = adenosylcob(III)alamin 5'-phosphate + GMP + H(+) [RHEA:23560]
  alpha-ribazole + adenosylcob(III)inamide-GDP = adenosylcob(III)alamin + GMP + H(+) [RHEA:16049]

Sub-pathway: precorrin-2 from uroporphyrinogen III
Step 1 of 1: uroporphyrinogen-III C-methyltransferase (EC 2.1.1.107); precorrin-2 dehydrogenase (EC 1.3.1.76); sirohydrochlorin ferrochelatase (EC 4.99.1.4). Genes: cobA (F0U83_04870, A0A5P1R9X7)
  uroporphyrinogen III + 2 S-adenosyl-L-methionine = precorrin-2 + 2 S-adenosyl-L-homocysteine + H(+) [RHEA:32459]
  precorrin-2 + NAD(+) = sirohydrochlorin + NADH + 2 H(+) [RHEA:15613]
  siroheme + 2 H(+) = sirohydrochlorin + Fe(2+) [RHEA:24360]

Not placed at a step:
Member: threonine-phosphate decarboxylase (EC 4.1.1.81). Genes: F0U83_08455 (A0A5P1RBU2)
  O-phospho-L-threonine + H(+) = (R)-1-aminopropan-2-yl phosphate + CO2 [RHEA:11492]
Other members. Genes: cobQ (F0U83_08450, A0A5P1RAR8), cobD (F0U83_08460, A0A5P1RBT3)
